KDO(2)-lipid A biosynthesis in Caballeronia hypogeia

Class: Glycolipid biosynthesis. Proteins placed by automatic annotation (unreviewed entries).

Other members. Genes: acpP (AWB79_06262, A0A158D0N0)
